A KEGG organism pathway
Organism: Oceanispirochaeta crateris (Prokaryotes > Bacteria > Spirochaetota > Oceanispirochaeta)
Genes are placed on KEGG's reference pathway by orthology. The organism may not use every step.

## Reactions
- 3-Hydroxyanthranilate => Cinnavalininate. 2 3-Hydroxyanthranilate + 4 Oxygen <=> Cinnavalininate + 2 Superoxide + 2 Hydrogen peroxide + 2 H+ (R02670, EC 1.11.1.21). Catalysed by catalase-peroxidase: katG (EXM22_13515).
- 2-Oxoadipate => Glutaryl-CoA. 2-Oxoadipate + CoA + NAD+ <=> Glutaryl-CoA + CO2 + NADH + H+ (R01933, EC 1.2.1.-). Catalysed by dihydrolipoyl dehydrogenase: lpdA (EXM22_11035), lpdA (EXM22_16575); 2-oxoglutarate dehydrogenase E2 component (dihydrolipoamide succinyltransferase): odhB (EXM22_00290).

This pathway is Tryptophan metabolism - Oceanispirochaeta crateris.
KEGG pathway ock00380
Class: Metabolism > Amino acid metabolism
